Protein lipoylation via endogenous pathway in Rhizomicrobium palustre

Class: Protein modification. Proteins placed by automatic annotation (unreviewed entries).

Sub-pathway: protein N(6)-(lipoyl)lysine from octanoyl-[acyl-carrier-protein]
Step 1 of 2: lipoyl(octanoyl) transferase (EC 2.3.1.181). Genes: lipB (FHS83_003557, A0A846N400)
  octanoyl-[ACP] + L-lysyl-[protein] = N(6)-octanoyl-L-lysyl-[protein] + holo-[ACP] + H(+) [RHEA:17665]
Step 2 of 2: lipoyl synthase (EC 2.8.1.8). Genes: lipA (FHS83_003301, A0A846N2Z3)
  [[Fe-S] cluster scaffold protein carrying a second [4Fe-4S](2+) cluster] + N(6)-octanoyl-L-lysyl-[protein] + 2 oxidized [2Fe-2S]-[ferredoxin] + 2 S-adenosyl-L-methionine + 4 H(+) = [[Fe-S] cluster scaffold protein] + N(6)-[(R)-dihydrolipoyl]-L-lysyl-[protein] + 4 Fe(3+) + 2 hydrogen sulfide + 2 5'-deoxyadenosine + 2 L-methionine + 2 reduced [2Fe-2S]-[ferredoxin] [RHEA:16585]
